Organism: Acinetobacter calcoaceticus. Proteins placed by automatic annotation (unreviewed entries).

Sub-pathway: protoheme from protoporphyrin-IX
Step 1 of 1: protoporphyrin ferrochelatase (EC 4.98.1.1); coproporphyrin ferrochelatase (EC 4.99.1.9). Genes: hemH (EC844_101174, A0A4R1Y6Q0)
  heme b + 2 H(+) = protoporphyrin IX + Fe(2+) [RHEA:22584]
  Fe-coproporphyrin III + 2 H(+) = coproporphyrin III + Fe(2+) [RHEA:49572]

Pathway: protoheme biosynthesis (porphyrin-containing compound metabolism) in Acinetobacter calcoaceticus.
